A KEGG organism pathway
Organism: Streptomyces tabacisoli (Prokaryotes > Bacteria > Actinomycetota > Streptomyces)
The steps and any description are KEGG's general ones. This genome's genes are matched to them by orthology.
Only part of this genome's gene assignments is listed here.

Reactions
- Urea => CO2. Urea + H2O <=> CO2 + 2 Ammonia (R00131, EC 3.5.1.5). Catalysed by urease subunit gamma/beta: ureA (ABII15_03065), ureA (ABII15_27155), ureA (ABII15_34165).
- Urea => HCO3-. Urea + 2 H2O <=> HCO3- + 2 Ammonia (R13420, EC 3.5.1.5). Catalysed by urease subunit gamma/beta: ureA.

This pathway is Atrazine degradation - Streptomyces tabacisoli.
KEGG pathway stac00791
Class: Metabolism > Xenobiotics biodegradation and metabolism
